Organism: Gossypium arboreum
Source: PlantGSEA

Genes (6):
- Cotton_A_03652
- Cotton_A_08003
- Cotton_A_09581
- Cotton_A_13888
- Cotton_A_30989
- Cotton_A_35410

Gene list: GLYCOSYLTRANSFERASES_GT29
GT29 GlycosylTransferases
